Organism: Sulfurisoma sediminicola. Proteins placed by automatic annotation (unreviewed entries).

Sub-pathway: spermidine from putrescine
Step 1 of 1: spermidine synthase (EC 2.5.1.16). Genes: speE (DFR35_0461, A0A497XNE8)
  S-adenosyl 3-(methylsulfanyl)propylamine + putrescine = S-methyl-5'-thioadenosine + spermidine + H(+) [RHEA:12721]

Pathway: spermidine biosynthesis (amine and polyamine biosynthesis) in Sulfurisoma sediminicola.
